# Mismatch repair - Vigna unguiculata (cowpea)
KEGG pathway vun03430
Organism: Vigna unguiculata (cowpea) (Eukaryotes > Plants > Eudicots > Pea family)
Derived from the reference map by orthology, which does not show that the pathway is active here.
Class: Genetic Information Processing > Replication and repair

[Genes]
* 114178739: uncharacterized protein LOC114178739 isoform X1 [K07456]
* 114176467: single-stranded DNA-binding protein, mitochondrial [K03111]
* PMS1 (114192584): DNA mismatch repair protein PMS1 isoform X1 [K10858]
* MLH1 (114193122): LOW QUALITY PROTEIN: DNA mismatch repair protein MLH1 [K08734]
* MSH7 (114181126): DNA mismatch repair protein MSH7 isoform X1 [K08737]
* MSH6 (114191536): DNA mismatch repair protein MSH6 [K08737]
* MSH2 (114177191): DNA mismatch repair protein MSH2 [K08735]
* MSH3 (114192537): DNA mismatch repair protein MSH3 [K08736]
* MLH3 (114173320): DNA mismatch repair protein MLH3 isoform X1 [K08739]
* RFC1 (114169682): replication factor [K10754]
